# Ether lipid metabolism - Fluviispira sanaruensis
KEGG pathway sbf00565
Organism: Fluviispira sanaruensis (Prokaryotes > Bacteria > Bdellovibrionota > Fluviispira)
Projected from a reference pathway through KEGG orthologs, so not all of it need apply to this organism.
Class: Metabolism > Lipid metabolism

Reactions:
* O-1-Alk-1-enyl-2-acyl-sn-glycero-3-phosphoethanolamine => 1-(1-Alkenyl)-sn-glycero-3-phosphoethanolamine. O-1-Alk-1-enyl-2-acyl-sn-glycero-3-phosphoethanolamine + H2O <=> 1-(1-Alkenyl)-sn-glycero-3-phosphoethanolamine + Carboxylate (R07379, EC 3.1.1.4). Catalysed by phospholipase A1/A2: JCM31447_20690.
* 1-Radyl-2-acyl-sn-glycero-3-phosphocholine => 1-Organyl-2-lyso-sn-glycero-3-phosphocholine. 1-Radyl-2-acyl-sn-glycero-3-phosphocholine + H2O <=> 1-Organyl-2-lyso-sn-glycero-3-phosphocholine + Carboxylate (R07387, EC 3.1.1.4). Catalysed by phospholipase A1/A2: JCM31447_20690.
* Acylglycerone phosphate => O-Alkylglycerone phosphate. Acylglycerone phosphate + Long-chain alcohol <=> O-Alkylglycerone phosphate + Long-chain acid anion (R04311, EC 2.5.1.26). Catalysed by alkyldihydroxyacetonephosphate synthase: JCM31447_04950.
